L-tryptophan biosynthesis in Nocardioides jejuensis

Class: Amino-acid biosynthesis. Proteins placed by automatic annotation (unreviewed entries).

Sub-pathway: L-tryptophan from chorismate
Step 2 of 5: anthranilate phosphoribosyltransferase (EC 2.4.2.18). Genes: trpD (EPD65_10715, A0A4R1C053)
  N-(5-phospho-beta-D-ribosyl)anthranilate + diphosphate = 5-phospho-alpha-D-ribose 1-diphosphate + anthranilate [RHEA:11768]
Step 4 of 5: indole-3-glycerol-phosphate synthase (EC 4.1.1.48). Genes: trpC (EPD65_10140, A0A4R1BZP9)
  1-(2-carboxyphenylamino)-1-deoxy-D-ribulose 5-phosphate + H(+) = (1S,2R)-1-C-(indol-3-yl)glycerol 3-phosphate + CO2 + H2O [RHEA:23476]
Step 5 of 5: tryptophan synthase (EC 4.2.1.20). Genes: trpB (EPD65_10135, A0A4R1BZP5), trpA (EPD65_10130, A0A4V2NY37)
  (1S,2R)-1-C-(indol-3-yl)glycerol 3-phosphate + L-serine = D-glyceraldehyde 3-phosphate + L-tryptophan + H2O [RHEA:10532]
